L-serine biosynthesis in Millerozyma farinosa CBS 7064

Class: Amino-acid biosynthesis. Proteins placed by automatic annotation (unreviewed entries).

Sub-pathway: L-serine from 3-phospho-D-glycerate
Step 1 of 3: phosphoglycerate dehydrogenase (EC 1.1.1.95); 2-oxoglutarate reductase (EC 1.1.1.399). Genes: Piso0_002943 (GNLVRS01_PISO0G01436g, G8YJX1)
  (2R)-3-phosphoglycerate + NAD(+) = 3-phosphooxypyruvate + NADH + H(+) [RHEA:12641]
  (R)-2-hydroxyglutarate + NAD(+) = 2-oxoglutarate + NADH + H(+) [RHEA:49612]
Step 2 of 3: phosphoserine transaminase (EC 2.6.1.52). Genes: Piso0_001133 (GNLVRS01_PISO0C11618g, G8YR09)
  O-phospho-L-serine + 2-oxoglutarate = 3-phosphooxypyruvate + L-glutamate [RHEA:14329]
  4-(phosphooxy)-L-threonine + 2-oxoglutarate = (R)-3-hydroxy-2-oxo-4-phosphooxybutanoate + L-glutamate [RHEA:16573]

Not placed at a step:
Other members. Genes: Piso0_001084 (GNLVRS01_PISO0C10540g, G8YSC4)
